Amino acid metabolism > amino acid degradation > aromatic amino acids > tyrosine
Solanum lycopersicum, MapMan bin assignment (MapMan store resource 539)

Identifier: 4.6.8.4
Parent bin: Amino acid metabolism > amino acid degradation > aromatic amino acids
Child terms with annotated genes: Amino acid metabolism > amino acid degradation > aromatic amino acids > tyrosine > tyrosine aminotransferase (TAT) (6); Amino acid metabolism > amino acid degradation > aromatic amino acids > tyrosine > homogentisate dioxygenase (HGO) (1); Amino acid metabolism > amino acid degradation > aromatic amino acids > tyrosine > maleylacetoacetate isomerase (MAAI) (2); Amino acid metabolism > amino acid degradation > aromatic amino acids > tyrosine > fumarylacetoacetate hydrolase (FAH) (2)

Amino acid metabolism > amino acid degradation > aromatic amino acids > tyrosine > tyrosine aminotransferase (TAT) (6):
- LOC101249935 (S-alkyl-thiohydroximate lyase-like)
- LOC101250231 (tyrosine aminotransferase-like)
- LOC101252470 (probable aminotransferase TAT2)
- LOC101264863 (probable aminotransferase TAT2)
- LOC101266674 (probable aminotransferase TAT2)
- Solyc12g096240

Amino acid metabolism > amino acid degradation > aromatic amino acids > tyrosine > homogentisate dioxygenase (HGO) (1):
LOC543605

Amino acid metabolism > amino acid degradation > aromatic amino acids > tyrosine > maleylacetoacetate isomerase (MAAI) (2):
- LOC101252525 (glutathione S-transferase zeta class-like)
- Solyc01g102660

Amino acid metabolism > amino acid degradation > aromatic amino acids > tyrosine > fumarylacetoacetate hydrolase (FAH) (2):
- Solyc04g014730
- LOC101254443 (fumarylacetoacetase)
